Solute transport > carrier-mediated transport > DMT superfamily > NST-TPT group > nucleotide sugar transporter (URGT/UXT)
Asparagus officinalis, MapMan bin assignment (PLAZA 5.0)

Identifier: 24.2.1.1.3
Parent bin: Solute transport > carrier-mediated transport > DMT superfamily > NST-TPT group

Genes assigned to this bin (8):
- evm.TU.AsparagusV1_02.114.V1.1
- evm.TU.AsparagusV1_02.352.V1.1
- evm.TU.AsparagusV1_04.34.V1.1
- evm.TU.AsparagusV1_05.1627.V1.1
- evm.TU.AsparagusV1_05.38.V1.1
- evm.TU.AsparagusV1_07.552.V1.1
- evm.TU.AsparagusV1_08.1170.V1.1
- evm.TU.AsparagusV1_Unassigned.122.V1.1
